Organism: Streptomyces fungicidicus. Proteins placed by automatic annotation (unreviewed entries).

Sub-pathway: isocitrate from oxaloacetate
Step 1 of 2: citrate synthase (unknown stereospecificity) (EC 2.3.3.16); citrate (Si)-synthase (EC 2.3.3.1). Genes: CNQ36_12410 (A0A494V1Z5)
  oxaloacetate + acetyl-CoA + H2O = citrate + CoA + H(+) [RHEA:16845]
Step 2 of 2: aconitate hydratase (EC 4.2.1.3). Genes: acnA (CNQ36_25395, A0A494UXZ9)
  citrate = D-threo-isocitrate [RHEA:10336]

Sub-pathway: succinyl-CoA from 2-oxoglutarate (dehydrogenase route)
Step 1 of 1: dihydrolipoyllysine-residue succinyltransferase (EC 2.3.1.61); oxoglutarate dehydrogenase (succinyl-transferring) (EC 1.2.4.2); 2-oxoglutarate decarboxylase (EC 4.1.1.71); 2-hydroxy-3-oxoadipate synthase (EC 2.2.1.5). Genes: CNQ36_23935 (A0A494V0J8)
  N(6)-[(R)-dihydrolipoyl]-L-lysyl-[protein] + succinyl-CoA = N(6)-[(R)-S(8)-succinyldihydrolipoyl]-L-lysyl-[protein] + CoA [RHEA:15213]
  N(6)-[(R)-lipoyl]-L-lysyl-[protein] + 2-oxoglutarate + H(+) = N(6)-[(R)-S(8)-succinyldihydrolipoyl]-L-lysyl-[protein] + CO2 [RHEA:12188]
  2-oxoglutarate + H(+) = succinate semialdehyde + CO2 [RHEA:10524]
  glyoxylate + 2-oxoglutarate + H(+) = 2-hydroxy-3-oxoadipate + CO2 [RHEA:14341]

Sub-pathway: succinate from succinyl-CoA (ligase route)
Step 1 of 1: succinate--CoA ligase (ADP-forming) (EC 6.2.1.5); succinate--CoA ligase (GDP-forming) (EC 6.2.1.4). Genes: sucC (CNQ36_21675, A0A494UW61), sucD (CNQ36_21680, A0A494UZF0), sucD (CNQ36_27665, A0A494UZJ0), sucC (CNQ36_27660, A0A494V254)
  succinate + ATP + CoA = succinyl-CoA + ADP + phosphate [RHEA:17661]
  GTP + succinate + CoA = succinyl-CoA + GDP + phosphate [RHEA:22120]

Sub-pathway: fumarate from succinate (eukaryal route)
Step 1 of 1: succinate dehydrogenase (EC 1.3.5.1). Genes: CNQ36_21875 (A0A494V426)
  a quinone + succinate = fumarate + a quinol [RHEA:40523]

Sub-pathway: (S)-malate from fumarate
Step 1 of 1: fumarate hydratase (EC 4.2.1.2). Genes: aspA (CNQ36_22890, A0A494UXA8)
  (S)-malate = fumarate + H2O [RHEA:12460]

Not placed at a step:
Other members. Genes: CNQ36_15200 (A0A494V1B4)

Pathway: tricarboxylic acid cycle (carbohydrate metabolism) in Streptomyces fungicidicus.
